Pathway: Base excision repair - Deinococcus geothermalis
KEGG pathway dge03410
Organism: Deinococcus geothermalis (Prokaryotes > Bacteria > Deinococcota > Deinococcus)
Derived from the reference map by orthology, which does not show that the pathway is active here.
Class: Genetic Information Processing > Replication and repair

## Genes
* Dgeo_0248: DNA-(apurinic or apyrimidinic site) lyase [K10773; EC 3.2.2.-, 4.2.99.18]
* Dgeo_0785: Endonuclease III, alpha helical glycosidase superfamily [K10773; EC 3.2.2.-, 4.2.99.18]
* Dgeo_2290: HhH-GPD [K10773; EC 3.2.2.-, 4.2.99.18]
* Dgeo_2059: uracil-DNA glycosylase [K03648; EC 3.2.2.27]
* Dgeo_0019: A/G-specific adenine glycosylase [K03575; EC 3.2.2.31]
* Dgeo_1660: DNA-3-methyladenine glycosylase [K03652; EC 3.2.2.21]
* Dgeo_0442: formamidopyrimidine-DNA glycosylase [K10563; EC 3.2.2.23, 4.2.99.18]
* Dgeo_0107: endonuclease III, DNA-3-methyladenine glycosidase II [K01247; EC 3.2.2.21]
* Dgeo_1718: Uracil-DNA glycosylase superfamily [K03649; EC 3.2.2.28]
* Dgeo_2568: Uracil-DNA glycosylase superfamily [K03649; EC 3.2.2.28]
* Dgeo_1556: uracil-DNA glycosylase [K21929; EC 3.2.2.27]
* Dgeo_0461: exodeoxyribonuclease III (xth) [K01142; EC 3.1.11.2]
* Dgeo_2484: exodeoxyribonuclease III (xth) [K01142; EC 3.1.11.2]
* Dgeo_1666: DNA polymerase I [K02335; EC 2.7.7.7]
* Dgeo_1599: single-stranded-DNA-specific exonuclease RecJ [K07462; EC 3.1.-.-]
* Dgeo_0696: DNA ligase, NAD-dependent [K01972; EC 6.5.1.2]
